Methylglyoxal degradation in Wallemia ichthyophaga EXF-994

Class: Secondary metabolite metabolism. Proteins placed by automatic annotation (unreviewed entries).

Sub-pathway: (R)-lactate from methylglyoxal
Step 1 of 2: lactoylglutathione lyase (EC 4.4.1.5). Genes: J056_000574 (R9AEZ1)
  (R)-S-lactoylglutathione = methylglyoxal + glutathione [RHEA:19069]
Step 2 of 2: hydroxyacylglutathione hydrolase (EC 3.1.2.6). Genes: J056_003921 (R9AHS6)
  an S-(2-hydroxyacyl)glutathione + H2O = a 2-hydroxy carboxylate + glutathione + H(+) [RHEA:21864]
